Organism: Fructobacillus durionis. Proteins placed by automatic annotation (unreviewed entries).

Member: tRNA (guanine(46)-N(7))-methyltransferase (EC 2.1.1.33). Genes: trmB (SAMN05660453_0365, A0A1I1E8Q4)
  guanosine(46) in tRNA + S-adenosyl-L-methionine = N(7)-methylguanosine(46) in tRNA + S-adenosyl-L-homocysteine [RHEA:42708]

Pathway: N(7)-methylguanine-tRNA biosynthesis (trna modification) in Fructobacillus durionis.
